Proline degradation

Organism: Cucumis sativus
Source: Plant Reactome R-CSA-1119337; GO: L-proline catabolic process (GO:0006562)

Inferred computationally, by protein orthology, from the curated rice pathway; names of forms and residue numbers follow that pathway's proteins.

Parent pathway: Amino acid catabolism

Steps in order:

Step 1: Proline dehydrogenase
FAD + L-Pro -> FADH2 + 1PYR-5COOH
Location: mitochondrial matrix
Catalysed by: LOC101219166, proline dehydrogenase activity (EC 1.5.5.2)
Where:
  L-Pro = L-proline zwitterion
  1PYR-5COOH = (S)-1-pyrroline-5-carboxylate
Followed by: step 2

Step 2: 1-pyrroline-5-carboxylate dehydrogenase
H2O + 1PYR-5COOH [mitochondrial matrix] + NAD+ [mitochondrial matrix] -> NADH [mitochondrial matrix] + L-Glu [mitochondrial matrix]
Catalysed by: Aldehyde dehydrogenase [mitochondrial matrix], L-glutamate gamma-semialdehyde dehydrogenase (NAD+) activity (EC 1.2.1.88)
Where:
  L-Glu = L-glutamate(1-)
  Aldehyde dehydrogenase = any of LOC101205436, LOC101209430, LOC101217352

Members (4): LOC101205436, LOC101209430, LOC101217352, LOC101219166